Organism: Sideroxydans lithotrophicus ES-1. Proteins placed by automatic annotation (unreviewed entries).

Sub-pathway: prephenate from chorismate
Step 1 of 1: chorismate mutase (EC 5.4.99.5); prephenate dehydratase (EC 4.2.1.51). Genes: Slit_2065 (D5CTY1)
  chorismate = prephenate [RHEA:13897]
  prephenate + H(+) = 3-phenylpyruvate + CO2 + H2O [RHEA:21648]

Pathway: prephenate biosynthesis (metabolic intermediate biosynthesis) in Sideroxydans lithotrophicus ES-1.
